N(7)-methylguanine-tRNA biosynthesis in Trichosporon asahii var. asahii CBS 8904

Class: tRNA modification. Proteins placed by automatic annotation (unreviewed entries).

Member: tRNA (guanine(46)-N(7))-methyltransferase (EC 2.1.1.33). Genes: TRM8 (A1Q2_01972, K1VT75)
  guanosine(46) in tRNA + S-adenosyl-L-methionine = N(7)-methylguanosine(46) in tRNA + S-adenosyl-L-homocysteine [RHEA:42708]
Other members. Genes: A1Q2_07396 (K1VNW3)
